One subsystem of EMBL GEMs Pseudoalteromonas prydzensis DSM 14232, a genome-scale metabolic model of Pseudoalteromonas prydzensis DSM 14232: 73 reactions and 68 genes.
The model file names no subsystems; reactions are grouped by the subsystem or pathway that their identifiers have in BiGG, VMH, KEGG or MetaCyc, so a group may be only a fragment of its pathway.

1. Arabinose-5-phosphate isomerase, EC 5.3.1.13
   D-Ribulose 5-phosphate ⇌ D-Arabinose 5-phosphate  (cytosol)
   Genes: WP_064667823.1

2. N-acetylmuramate 6-phosphate hydrolase, EC 4.2.1.126
   N-acetylmuramate 6-phosphate + H2O → N-Acetyl-D-glucosamine 6-phosphate + D-Lactate  (cytosol)
   Genes: WP_064665769.1

3. N-acetylglucosamine-6-phosphate deacetylase, EC 3.5.1.25
   N-Acetyl-D-glucosamine 6-phosphate + H2O → Acetate + D-Glucosamine 6-phosphate  (cytosol)
   Genes: WP_064668312.1

4. Glucosamine-6-phosphate deaminase, EC 3.5.99.6
   D-Glucosamine 6-phosphate + H2O → D-Fructose 6-phosphate + Ammonium  (cytosol)
   Genes: WP_064666772.1 or WP_064668374.1

5. Mannose-6-phosphate isomerase, EC 5.3.1.8
   D-Mannose 6-phosphate ⇌ D-Fructose 6-phosphate  (cytosol)
   Genes: WP_064665546.1

6. N-acetylmannosamine 6-phosphate epimerase, EC 5.1.3.9
   N-Acetyl-D-mannosamine 6-phosphate ⇌ N-Acetyl-D-glucosamine 6-phosphate  (cytosol)

7. Alcohol dehydrogenase (glycerol), EC 1.1.1.72
   D-Glyceraldehyde + H+ + NADH ⇌ Glycerol + NAD+  (cytosol)
   Genes: WP_064664589.1 or WP_064666890.1

8. Glycerol kinase, EC 2.7.1.30
   ATP + Glycerol → ADP + Glycerol 3-phosphate + H+  (cytosol)
   Genes: WP_064668220.1

9. Glycerol-3-phosphate dehydrogenase (NADP), EC 1.1.1.94
   Glycerol 3-phosphate + NADP+ ⇌ Dihydroxyacetone phosphate + H+ + NADPH  (cytosol)
   Genes: WP_064665459.1

10. Alkaline phosphatase, EC 3.1.3.2
   Dihydroxyacetone phosphate + H2O → Dihydroxyacetone + Phosphate  (cytosol)
   Genes: WP_064664952.1 or WP_064667312.1

11. Alcohol dehydrogenase (butanol), EC 1.1.1, 1.1.1.-
   NAD+ + Butanol ⇌ Butanal + H+ + NADH  (cytosol)
   Genes: WP_064664589.1

12. Aldehyde dehydrogenase (propanal, NADP)
   H2O + NADP+ + Propanal → 2 H+ + NADPH + Propionate (n-C3:0)  (cytosol)
   Genes: WP_064665277.1

13. Acetate-CoA ligase (ADP-forming), EC 6.2.1.13
   ATP + CoA + Propionate (n-C3:0) → ADP + Phosphate + Propanoyl-CoA  (cytosol)
   Genes: WP_064665484.1

14. 2-methylcitrate synthase, EC 2.3.3.5
   H2O + Oxaloacetate + Propanoyl-CoA → 2-Methylcitrate + CoA + H+  (cytosol)
   Genes: WP_064667052.1

15. 2-methylcitrate dehydratase, EC 4.2.1.79
   2-Methylcitrate → Cis-2-Methylaconitate + H2O  (cytosol)

16. 2-methylisocitrate dehydratase, EC 4.2.1.99
   Cis-2-Methylaconitate + H2O ⇌ Methylisocitrate  (cytosol)
   Genes: WP_064667051.1 or WP_064667766.1 or WP_064667796.1

17. Methylisocitrate lyase, EC 4.1.3.30
   Methylisocitrate ⇌ Pyruvate + Succinate  (cytosol)
   Genes: WP_064667053.1

18. Phosphate acetyltransferase, EC 2.3.1.8
   Phosphate + Propanoyl-CoA → CoA + Propanoyl phosphate  (cytosol)
   Genes: WP_064666041.1

19. Propionate kinase, EC 2.7.2.15
   ADP + Propanoyl phosphate ⇌ ATP + Propionate (n-C3:0)  (cytosol)
   Genes: WP_064666042.1

20. Allantoate amidohydrolase, EC 3.5.3.9
   Allantoate + 2 H+ + 2 H2O → CO2 + 2 Ammonium + (-)-Ureidoglycolate  (cytosol)

21. Altronate hydrolase, EC 4.2.1.7
   D-Altronate → 2-Dehydro-3-deoxy-D-gluconate + H2O  (cytosol)
   Genes: WP_064664884.1

22. 2-dehydro-3-deoxygluconokinase, EC 2.7.1.45
   2-Dehydro-3-deoxy-D-gluconate + ATP → 2-Dehydro-3-deoxy-D-gluconate 6-phosphate + ADP + H+  (cytosol)
   Genes: WP_064664885.1

23. N-acetyl-D-mannosamine kinase, EC 2.7.1.60
   N-Acetyl-D-mannosamine + ATP → N-Acetyl-D-mannosamine 6-phosphate + ADP + H+  (cytosol)

24. L-fucose isomerase, EC 5.3.1.3
   D Arabinose ⇌ D-Ribulose  (cytosol)
   Genes: WP_064665479.1

25. L-arabinose isomerase, EC 5.3.1.4
   L-Arabinose ⇌ L-Ribulose  (cytosol)
   Genes: WP_064665184.1

26. L-ribulokinase (L-ribulose), EC 2.7.1.16
   ATP + L-Ribulose → ADP + H+ + L-Ribulose 5-phosphate  (cytosol)
   Genes: WP_064665186.1

27. L-ribulose-phosphate 4-epimerase, EC 5.1.3.4
   L-Ribulose 5-phosphate ⇌ D-Xylulose 5-phosphate  (cytosol)
   Genes: WP_064665185.1

28. 3,5-cyclic-nucleotide phosphodiesterase
   H2O + Cyclic diguanosine monophosphate → H+ + 5-Phosphoguanylyl(3->5)guanosine  (cytosol)
   Genes: WP_064664703.1 or WP_064665437.1 or WP_064665938.1 or WP_064666570.1 or WP_064666856.1 or WP_064667948.1 or WP_064668016.1 or WP_064668069.1 or WP_064668093.1

29. Fatty acid oxidation (Butanoyl-CoA )
   Butanoyl-CoA + FAD + H2O + NAD+ → Acetoacetyl-CoA + FADH2 + H+ + NADH  (cytosol)
   Genes: WP_064668266.1 and WP_064668336.1

30. Galactokinase, EC 2.7.1.6
   ATP + D-Galactose ⇌ ADP + Alpha-D-Galactose 1-phosphate + H+  (cytosol)

31. UDPglucose--hexose-1-phosphate uridylyltransferase, EC 2.7.7.12
   Alpha-D-Galactose 1-phosphate + UDPglucose ⇌ D-Glucose 1-phosphate + UDPgalactose  (cytosol)

32. Phosphoglucomutase, EC 5.4.2.5
   D-Glucose 1-phosphate ⇌ D-Glucose 6-phosphate  (cytosol)
   Genes: WP_064665183.1 or WP_064666164.1

33. UDPglucose 4-epimerase, EC 5.1.3.2
   UDPglucose ⇌ UDPgalactose  (cytosol)
   Genes: WP_064666069.1 or WP_064666525.1 or WP_064667264.1 or WP_064668754.1

34. Glucuronate isomerase (D-glucuronate), EC 5.3.1.12
   D-Glucuronate ⇌ D-Fructuronate  (cytosol)
   Genes: WP_064664871.1

35. Glucuronate isomerase (D-galacturonate), EC 5.3.1.12
   D-Galacturonate ⇌ D-Tagaturonate  (cytosol)
   Genes: WP_064664871.1

36. Tagaturonate reductase, EC 1.1.1.58
   D-Altronate + NAD+ ⇌ H+ + NADH + D-Tagaturonate  (cytosol)
   Genes: WP_064664883.1

37. Hydroxypyruvate reductase (NADH), EC 1.1.1.81
   H+ + Hydroxypyruvate + NADH → (R)-Glycerate + NAD+  (cytosol)
   Genes: WP_064665832.1 or WP_064666324.1 or WP_064667169.1

38. Hydroxypyruvate reductase (NADPH), EC 1.1.1.81
   H+ + Hydroxypyruvate + NADPH → (R)-Glycerate + NADP+  (cytosol)
   Genes: WP_064665832.1

39. Ketoinositol reductase
   Myo-Inositol + NADP+ ⇌ H+ + NADPH + 2-Inosose  (cytosol)
   Genes: WP_064665067.1 or WP_064667807.1

40. B-galactosidase, EC 3.2.1.23
   H2O + Lactose → D-Galactose + D-Glucose  (periplasm)
   Genes: WP_064665147.1 or WP_064667254.1

41. Lacaldehyde reductase (S-propane-1,2-diol forming), EC 1.1.1.77
   H+ + L-Lactaldehyde + NADH ⇌ (S)-Propane-1,2-diol + NAD+  (cytosol)
   Genes: WP_064664589.1

42. Maltose trehalose isomerase, EC 5.4.99.16
   Trehalose ⇌ Maltose  (cytosol)
   Genes: WP_064667444.1

43. Amylomaltase (maltotriose), EC 2.4.1.25
   Maltose + Maltotriose → D-Glucose + Maltotetraose  (cytosol)
   Genes: WP_064665013.1

44. Amylomaltase (maltotetraose), EC 2.4.1.25
   Maltose + Maltotetraose → D-Glucose + Maltopentaose  (cytosol)
   Genes: WP_064665013.1

45. Amylomaltase (maltopentaose), EC 2.4.1.25
   Maltose + Maltopentaose → D-Glucose + Maltohexaose  (cytosol)
   Genes: WP_064665013.1

46. Amylomaltase (maltohexaose), EC 2.4.1.25
   Maltose + Maltohexaose → D-Glucose + Maltoheptaose  (cytosol)
   Genes: WP_064665013.1

47. Maltodextrin glucosidase (maltoheptaose), EC 3.2.1.20
   H2O + Maltoheptaose → D-Glucose + Maltohexaose  (cytosol)
   Genes: WP_064667450.1

48. Maltodextrin glucosidase (maltohexaose), EC 3.2.1.20
   H2O + Maltohexaose → D-Glucose + Maltopentaose  (cytosol)
   Genes: WP_064667450.1

49. Maltodextrin glucosidase (maltopentaose), EC 3.2.1.74
   H2O + Maltopentaose → D-Glucose + Maltotetraose  (cytosol)
   Genes: WP_064667450.1

50. Maltodextrin glucosidase (maltotetraose)
   H2O + Maltotetraose → D-Glucose + Maltotriose  (cytosol)
   Genes: WP_064667450.1

51. Maltodextrin glucosidase (maltotriose), EC 3.2.1.20
   H2O + Maltotriose → D-Glucose + Maltose  (cytosol)
   Genes: WP_064667450.1

52. Phosphoglycolate phosphatase, EC 3.1.3.18
   2-Phosphoglycolate + H2O → Glycolate + Phosphate  (cytosol)
   Genes: WP_064666295.1 or WP_064667070.1 or WP_064667085.1 or WP_064667391.1

53. Phosphomannomutase, EC 5.4.2.8
   D-Mannose 1-phosphate ⇌ D-Mannose 6-phosphate  (cytosol)
   Genes: WP_064665546.1

54. Phosphopentomutase, EC 5.4.2, 5.4.2.2, 5.4.2.7
   Alpha-D-Ribose 1-phosphate ⇌ Alpha-D-Ribose 5-phosphate  (cytosol)
   Genes: WP_064664751.1

55. Phosphopentomutase 2 (deoxyribose), EC 5.4.2.7
   2-Deoxy-D-ribose 1-phosphate ⇌ 2-Deoxy-D-ribose 5-phosphate  (cytosol)
   Genes: WP_064664751.1

56. Deoxyribose-phosphate aldolase, EC 4.1.2.4
   2-Deoxy-D-ribose 5-phosphate → Acetaldehyde + Glyceraldehyde 3-phosphate  (cytosol)
   Genes: WP_064668700.1

57. Aldehyde dehydrogenase (acetaldehyde, NAD), EC 1.2.1.5
   Acetaldehyde + H2O + NAD+ → Acetate + 2 H+ + NADH  (cytosol)
   Genes: WP_064665277.1

58. Aldehyde dehydrogenase (acetaldehyde, NADP), EC 1.2.1.5
   Acetaldehyde + H2O + NADP+ → Acetate + 2 H+ + NADPH  (cytosol)
   Genes: WP_064665277.1

59. Ribokinase, EC 2.7.1.15
   ATP + D-Ribose → ADP + H+ + Alpha-D-Ribose 5-phosphate  (cytosol)

60. Sucrose hydrolyzing enzyme, EC 3.2.1.48
   H2O + Sucrose → D-Fructose + D-Glucose  (cytosol)
   Genes: WP_064667450.1

61. Hexokinase (D-fructose:ATP), EC 2.7.1.4
   ATP + D-Fructose → ADP + D-Fructose 6-phosphate + H+  (cytosol)
   Genes: WP_064664562.1 or WP_064666773.1 or WP_064667544.1

62. Trehalose-6-phosphate hydrolase, EC 3.2.1.93
   H2O + Alpha,alpha'-Trehalose 6-phosphate → D-Glucose 6-phosphate + D-Glucose  (cytosol)
   Genes: WP_064667444.1 or WP_064667447.1 or WP_064667450.1

63. Alpha,alpha-trehalase, EC 3.2.1.28
   H2O + Trehalose → 2 D-Glucose  (cytosol)
   Genes: WP_064664574.1

64. Alpha,alpha-trehalase (periplasm), EC 3.2.1.28
   H2O + Trehalose → 2 D-Glucose  (periplasm)
   Genes: WP_064664574.1

65. UDP-N-acetyl-D-galactosamine pyrophosphohydrolase (periplasm), EC 3.6.1.45
   H2O + UDP-N-acetyl-D-galactosamine → N-Acetyl-D-galactosamine 1-phosphate + 2 H+ + UMP  (periplasm)
   Genes: WP_064665289.1

66. UDP-N-acetyl-D-glucosamine pyrophosphohydrolase (periplasm), EC 3.6.1.45
   H2O + UDP-N-acetyl-D-glucosamine → N-Acetyl-D-glucosamine 1-phosphate + 2 H+ + UMP  (periplasm)
   Genes: WP_064665289.1

67. UDPgalactose pyrophosphohydrolase, EC 3.6.1.45
   H2O + UDPgalactose → Alpha-D-Galactose 1-phosphate + 2 H+ + UMP  (periplasm)
   Genes: WP_064665289.1

68. UDPglucose pyrophosphohydrolase, EC 3.6.1.9
   H2O + UDPglucose → D-Glucose 1-phosphate + 2 H+ + UMP  (periplasm)
   Genes: WP_064665289.1

69. UDP-D-glucuronate pyrophosphohydrolase (periplasm)
   H2O + UDP-D-glucuronate → D-Glucuronate 1-phosphate + 2 H+ + UMP  (periplasm)
   Genes: WP_064665289.1

70. Xylose isomerase, EC 5.3.1.5
   D-Xylose ⇌ D-Xylulose  (cytosol)

71. Xylulokinase, EC 2.7.1.17
   ATP + D-Xylulose → ADP + H+ + D-Xylulose 5-phosphate  (cytosol)
   Genes: WP_064665186.1

72. L-xylulokinase, EC 2.7.1.53
   ATP + L-Xylulose → ADP + H+ + L-Xylulose 5-phosphate  (cytosol)
   Genes: WP_064665186.1

73. L-xylulose 5-phosphate 3-epimerase, EC 5.1.3.22
   L-Xylulose 5-phosphate → L-Ribulose 5-phosphate  (cytosol)
   Genes: WP_064665185.1

Subsystem: Alternate Carbon Metabolism